Organism: Davidia involucrata
Source: MapMan bin assignment (PLAZA 5.0)

Genes assigned to this bin (6):
Dinv42581, Dinv20609, Dinv08143, Dinv38548, Dinv05519, Dinv09862

MapMan bin: Chromatin organisation > post-translational histone modification > histone deacetylation > HD1 histone deacetylase family > class-I histone deacetylase activities > histone deacetylase (HDA8)
Identifier: 12.3.2.1.1.3
Parent bin: Chromatin organisation > post-translational histone modification > histone deacetylation > HD1 histone deacetylase family > class-I histone deacetylase activities
